# Valine, leucine and isoleucine biosynthesis - Phyllobacterium pellucidum
KEGG pathway pped00290
Organism: Phyllobacterium pellucidum (Prokaryotes > Bacteria > Alphaproteobacteria > Phyllobacterium)
Derived from the reference map by orthology, which does not show that the pathway is active here.
Only part of this genome's gene assignments is listed here.
Class: Metabolism > Amino acid metabolism

## Valine/isoleucine biosynthesis, pyruvate => valine / 2-oxobutanoate => isoleucine (module M00019, complete in this genome)
1. Pyruvate => (S)-2-Acetolactate. (S)-2-Acetolactate + CO2 <=> 2 Pyruvate (R00226, EC 2.2.1.6). Catalysed by acetolactate synthase I/III small subunit: ilvN (LLE51_014290).
2. (S)-2-Acetolactate <=> 3-Hydroxy-3-methyl-2-oxobutanoic acid (R05071, EC 1.1.1.86). Catalysed by ketol-acid reductoisomerase: ilvC (LLE51_014240).
3. 3-Hydroxy-3-methyl-2-oxobutanoic acid <=> (R)-2,3-Dihydroxy-3-methylbutanoate. (R)-2,3-Dihydroxy-3-methylbutanoate + NADP+ <=> 3-Hydroxy-3-methyl-2-oxobutanoic acid + NADPH + H+ (R04440, EC 1.1.1.86). Catalysed by ketol-acid reductoisomerase: ilvC.
Alternative to steps 2-3: (S)-2-Acetolactate => (R)-2,3-Dihydroxy-3-methylbutanoate. (R)-2,3-Dihydroxy-3-methylbutanoate + NADP+ <=> (S)-2-Acetolactate + NADPH + H+ (R04439, EC 1.1.1.86). Catalysed by ketol-acid reductoisomerase: ilvC.
4. (R)-2,3-Dihydroxy-3-methylbutanoate => 3-Methyl-2-oxobutanoic acid. (R)-2,3-Dihydroxy-3-methylbutanoate <=> 3-Methyl-2-oxobutanoic acid + H2O (R04441, EC 4.2.1.9). Catalysed by dihydroxy-acid dehydratase: ilvD (LLE51_003435), ilvD (LLE51_005460).
5. 3-Methyl-2-oxobutanoic acid => L-Valine. Reaction R01214.
6. New starting compound: 2-Oxobutanoate => (S)-2-Aceto-2-hydroxybutanoate. Pyruvate + 2-Oxobutanoate <=> (S)-2-Aceto-2-hydroxybutanoate + CO2 (R08648, EC 2.2.1.6). Catalysed by acetolactate synthase I/III small subunit: ilvN.
7. (S)-2-Aceto-2-hydroxybutanoate <=> (R)-3-Hydroxy-3-methyl-2-oxopentanoate (R05069, EC 1.1.1.86). Catalysed by ketol-acid reductoisomerase: ilvC.
8. (R)-3-Hydroxy-3-methyl-2-oxopentanoate <=> (R)-2,3-Dihydroxy-3-methylpentanoate. (R)-2,3-Dihydroxy-3-methylpentanoate + NADP+ <=> (R)-3-Hydroxy-3-methyl-2-oxopentanoate + NADPH + H+ (R05068, EC 1.1.1.86). Catalysed by ketol-acid reductoisomerase: ilvC.
9. (R)-2,3-Dihydroxy-3-methylpentanoate => (S)-3-Methyl-2-oxopentanoic acid. (R)-2,3-Dihydroxy-3-methylpentanoate <=> (S)-3-Methyl-2-oxopentanoic acid + H2O (R05070, EC 4.2.1.9). Catalysed by dihydroxy-acid dehydratase: ilvD.
10. (S)-3-Methyl-2-oxopentanoic acid => L-Isoleucine. Reaction R02199.

## Leucine biosynthesis, 2-oxoisovalerate => 2-oxoisocaproate (module M00432, complete in this genome)
1. 3-Methyl-2-oxobutanoic acid + Acetyl-CoA => alpha-Isopropylmalate. alpha-Isopropylmalate + CoA <=> Acetyl-CoA + 3-Methyl-2-oxobutanoic acid + H2O (R01213, EC 2.3.3.13). Catalysed by 2-isopropylmalate synthase: cimA (LLE51_008660), leuA (LLE51_015780).
2. alpha-Isopropylmalate <=> (2R,3S)-3-Isopropylmalate. alpha-Isopropylmalate <=> 2-Isopropylmaleate + H2O (R03968, EC 4.2.1.33). Catalysed by 3-isopropylmalate/(R)-2-methylmalate dehydratase large subunit: leuC (LLE51_002190); 3-isopropylmalate/(R)-2-methylmalate dehydratase small subunit: leuD (LLE51_002450). Then: (2R,3S)-3-Isopropylmalate <=> 2-Isopropylmaleate + H2O (R04001, EC 4.2.1.33). Catalysed by 3-isopropylmalate/(R)-2-methylmalate dehydratase large subunit: leuC; 3-isopropylmalate/(R)-2-methylmalate dehydratase small subunit: leuD.
3. (2R,3S)-3-Isopropylmalate => 4-Methyl-2-oxopentanoate. (2R,3S)-3-Isopropylmalate + NAD+ <=> (2S)-2-Isopropyl-3-oxosuccinate + NADH + H+ (R04426, EC 1.1.1.85). Catalysed by 3-isopropylmalate dehydrogenase: leuB (LLE51_002445). Then: 4-Methyl-2-oxopentanoate + CO2 <=> (2S)-2-Isopropyl-3-oxosuccinate (R01652). Non-enzymatic.

## Isoleucine biosynthesis, pyruvate => 2-oxobutanoate (module M00535, partly present)
1. Pyruvate => (R)-2-Methylmalate. Reaction R07399.
2. (R)-2-Methylmalate => 2-Methylmaleate. (R)-2-Methylmalate <=> 2-Methylmaleate + H2O (R03896, EC 4.2.1.35). Catalysed by 3-isopropylmalate/(R)-2-methylmalate dehydratase large subunit: leuC; 3-isopropylmalate/(R)-2-methylmalate dehydratase small subunit: leuD.
3. 2-Methylmaleate => D-erythro-3-Methylmalate. 2-Methylmaleate + H2O <=> D-erythro-3-Methylmalate (R03898, EC 4.2.1.35). Catalysed by 3-isopropylmalate/(R)-2-methylmalate dehydratase large subunit: leuC; 3-isopropylmalate/(R)-2-methylmalate dehydratase small subunit: leuD.
4. D-erythro-3-Methylmalate => 2-Oxobutanoate. 2-Oxobutanoate + CO2 + NADH + H+ <=> D-erythro-3-Methylmalate + NAD+ (R00994, EC 1.1.1.85). Catalysed by 3-isopropylmalate dehydrogenase: leuB.

## Further reactions
L-Threonine => 2-Oxobutanoate. L-Threonine <=> 2-Oxobutanoate + Ammonia (R00996, EC 4.3.1.19). Catalysed by threonine dehydratase: ilvA (LLE51_012640).

## Modules complete in this genome
Valine/isoleucine biosynthesis, pyruvate => valine / 2-oxobutanoate => isoleucine (M00019)
Isoleucine biosynthesis, threonine => 2-oxobutanoate => isoleucine (M00570)
Leucine biosynthesis, 2-oxoisovalerate => 2-oxoisocaproate (M00432)
